Vibrio campbellii 1114GL

Carbohydrate-active enzymes of this genome, by CAZy family (locus or protein name [GenBank protein]).
Taxonomy ID: 680
Lineage: cellular organisms; Bacteria; Pseudomonadati; Pseudomonadota; Gammaproteobacteria; Vibrionales; Vibrionaceae; Vibrio; Vibrio harveyi group
Glycoside Hydrolases (GH) in 65 proteins; GlycosylTransferases (GT) in 32 proteins; Polysaccharide Lyases (PL) in 1 proteins; Carbohydrate Esterases (CE) in 3 proteins; Auxiliary Activitys (AA) in 2 proteins; Carbohydrate-Binding Modules (CBM) in 26 proteins

GH1 (2): Vca1114GL_05061 (Bglb_3) [AQM71477.1]; Vca1114GL_03303 (Bglb_2) [AQM69729.1]
GH2 (3): Vca1114GL_02648 (EbgA) [AQM69080.1]; Vca1114GL_03763 (CsxA) [AQM70189.1]; Vca1114GL_03084 (LacZ) [AQM69514.1]
GH3 (4): Vca1114GL_00203 (Bglx_1) [AQM66726.1]; Vca1114GL_01461 (NagZ) [AQM67963.1]; Vca1114GL_03442 (Bglx_2) [AQM69868.1]; Vca1114GL_03289 (Bglb_1) [AQM69715.1]
GH4 (2): Vca1114GL_02831 (MelA) [AQM69263.1]; Vca1114GL_02397 (LicH) [AQM68854.1]
GH8 (1): Vca1114GL_01201 (BcsZ) [AQM67718.1]
GH9 (1): Vca1114GL_02561 [AQM68995.1]
GH13 (6): Vca1114GL_04249 (AmyS) [AQM70670.1]; Vca1114GL_03602 (MalS) [AQM70028.1]; Vca1114GL_03530 (GtfA) [AQM69956.1]; Vca1114GL_03580 (NplT) [AQM70006.1]; Vca1114GL_01298 (TreA) [AQM67808.1]; Vca1114GL_04724 (TaM) [AQM71141.1]
GH18 (1): Vca1114GL_03969 (Chia_3) [AQM70395.1]
GH18+CBM5 (1): Vca1114GL_03314 (Chia_1) [AQM69740.1]
GH18+CBM73 (1): Vca1114GL_04222 (Chid_2) [AQM70647.1]
GH19 (1): Vca1114GL_04149 [AQM70574.1]
GH19+CBM5 (1): Vca1114GL_01379 [AQM67888.1]
GH20 (3): Vca1114GL_02559 [AQM68993.1]; Vca1114GL_01252 (ChB) [AQM67768.1]; Vca1114GL_03908 [AQM70334.1]
GH23 (7): Vca1114GL_04988 (Mltd_2) [AQM71405.1]; Vca1114GL_00868 (Mltf_1) [AQM67389.1]; Vca1114GL_01455 (SlT) [AQM67957.1]; Vca1114GL_01450 (Mltf_3) [AQM67952.1]; Vca1114GL_02423 (Mltc_1) [AQM68860.1]; Vca1114GL_02663 (Mltc_3) [AQM69095.1]; Vca1114GL_01345 (Mltf_2) [AQM67855.1]
GH23+CBM50+CBM50+CBM50 (1): Vca1114GL_02754 (Mltd_1) [AQM69186.1]
GH36 (2): Vca1114GL_00794 (Rafa_1) [AQM67315.1]; Vca1114GL_03088 (Rafa_2) [AQM69518.1]
GH38 (2): Vca1114GL_03529 (Mngb_2) [AQM69955.1]; Vca1114GL_00519 (Mngb_1) [AQM67042.1]
GH63 (1): Vca1114GL_03252 (YgjK) [AQM69678.1]
GH73 (1): Vca1114GL_01226 (Flgj_1) [AQM67743.1]
GH77 (1): Vca1114GL_03599 (MalQ) [AQM70025.1]
GH92 (5): Vca1114GL_03690 [AQM70116.1]; Vca1114GL_03688 [AQM70114.1]; Vca1114GL_03691 [AQM70117.1]; Vca1114GL_03687 [AQM70113.1]; Vca1114GL_03689 [AQM70115.1]
GH94 (2): Vca1114GL_02558 (ChbP) [AQM68992.1]; Vca1114GL_00197 [AQM66720.1]
GH102 (1): Vca1114GL_02683 (MltA) [AQM69115.1]
GH103 (1): Vca1114GL_01130 (MltB) [AQM67647.1]
GH149 (1): Vca1114GL_03294 [AQM69720.1]
GH192 (1): Vca1114GL_00194 [AQM66717.1]
GHnc (5): Vca1114GL_02511 [AQM68945.1]; Vca1114GL_01122 [AQM67640.1]; Vca1114GL_00424 [AQM66947.1]; Vca1114GL_01291 (RlpA) [AQM67801.1]; Vca1114GL_03044 [AQM69474.1]
GT1 (1): Vca1114GL_01618 [AQM68119.1]
GT2 (7): Vca1114GL_00492 (IcaA) [AQM67015.1]; Vca1114GL_01737 (Epse_1) [AQM68238.1]; Vca1114GL_03127 [AQM69557.1]; Vca1114GL_03515 [AQM69941.1]; Vca1114GL_01203 (BcsA) [AQM67720.1]; Vca1114GL_00743 (EpsJ) [AQM67264.1]; Vca1114GL_01774 (SunS) [AQM68275.1]
GT4 (8): Vca1114GL_01730 [AQM68231.1]; Vca1114GL_01775 (EpsD) [AQM68276.1]; Vca1114GL_00486 (Gtf1_1) [AQM67009.1]; Vca1114GL_04788 (KanF) [AQM71205.1]; Vca1114GL_00484 (MgtA) [AQM67007.1]; Vca1114GL_00491 (MshA) [AQM67014.1]; Vca1114GL_00485 (KanE) [AQM67008.1]; Vca1114GL_04791 (Gtf1_2) [AQM71208.1]
GT5 (1): Vca1114GL_00998 (GlgA) [AQM67518.1]
GT9 (2): Vca1114GL_01773 (RfaQ) [AQM68274.1]; Vca1114GL_01755 (RfaF) [AQM68256.1]
GT19 (1): Vca1114GL_02745 (LpxB) [AQM69177.1]
GT25 (1): Vca1114GL_01770 [AQM68271.1]
GT28 (1): Vca1114GL_01543 (MurG) [AQM68045.1]
GT30 (1): Vca1114GL_01756 (WaaA) [AQM68257.1]
GT35 (1): Vca1114GL_03598 (MalP) [AQM70024.1]
GT51 (3): Vca1114GL_03601 (PbpF) [AQM70027.1]; Vca1114GL_02548 (MrcB) [AQM68982.1]; Vca1114GL_02284 (MrcA) [AQM68744.1]
GT119 (3): Vca1114GL_01544 (FtsW) [AQM68046.1]; Vca1114GL_01290 (Mrdb_1) [AQM67800.1]; Vca1114GL_03386 (Mrdb_2) [AQM69812.1]
GT121 (1): Vca1114GL_00488 [AQM67011.1]
GTnc (1): Vca1114GL_00489 (TuaH) [AQM67012.1]
PLnc (1): Vca1114GL_01731 (HepC) [AQM68232.1]
CE4+CBM12+CBM12 (1): Vca1114GL_02393 (DeaA) [AQM68850.1]
CE9 (1): Vca1114GL_01178 (NagA) [AQM67695.1]
CE11 (1): Vca1114GL_01538 (LpxC) [AQM68040.1]
AA10+CBM5 (2): Vca1114GL_00546 (Gbpa_1) [AQM67069.1]; Vca1114GL_03267 (Gbpa_2) [AQM69693.1]
CBM5 (2): Vca1114GL_04812 [AQM71229.1]; Vca1114GL_00529 [AQM67052.1]
CBM5+CBM5 (1): Vca1114GL_00530 (Stce_1) [AQM67053.1]
CBM5+CBM73 (1): Vca1114GL_00340 [AQM66863.1]
CBM5+CBM73+GH18 (1): Vca1114GL_02712 (Chid_1) [AQM69144.1]
CBM5+GH18+CBM5 (1): Vca1114GL_04385 [AQM70803.1]
CBM32 (1): Vca1114GL_02039 [AQM68520.1]
CBM34+GH13 (1): Vca1114GL_03015 (MalZ) [AQM69445.1]
CBM41+CBM48+GH13 (1): Vca1114GL_03582 (PulA) [AQM70008.1]
CBM48+GH13 (2): Vca1114GL_03600 (GlgB) [AQM70026.1]; Vca1114GL_03576 (GlgX) [AQM70002.1]
CBM50 (2): Vca1114GL_01941 [AQM68430.1]; Vca1114GL_02492 (NlpD) [AQM68929.1]
CBM50+CBM50+CBM50 (1): Vca1114GL_02221 (AmiB) [AQM68681.1]
CBM69 (1): Vca1114GL_03579 [AQM70005.1]
CBM73+GH18 (1): Vca1114GL_04472 [AQM70890.1]